Organism: Carpinus fangiana
Source: MapMan bin assignment (PLAZA 5.0)

TNL-mediated (8):
Cfa009068, Cfa018498, Cfa003971, Cfa009069, Cfa023535, Cfa003970, Cfa003969, Cfa003972

RIN4-RPM1 immune signalling (6):
Cfa002984, Cfa004376, Cfa000462, Cfa014948, Cfa000465, Cfa014220

Regulatory protein (2):
Cfa020412, Cfa020411

EDS1-PAD4/SAG101 signalling heterodimers (4):
Cfa019057, Cfa019056, Cfa007465, Cfa019054

Suppressor protein (2):
Cfa027170 Cfa000120

MapMan bin: External stimuli response > pathogen > effector-triggered immunity (ETI) network
Identifier: 26.9.2
Parent bin: External stimuli response > pathogen
Child terms with annotated genes: External stimuli response > pathogen > effector-triggered immunity (ETI) network > TNL-mediated effector-triggered immunity (8); External stimuli response > pathogen > effector-triggered immunity (ETI) network > RIN4-RPM1 immune signalling (6); External stimuli response > pathogen > effector-triggered immunity (ETI) network > regulatory protein (NDR1) (2); External stimuli response > pathogen > effector-triggered immunity (ETI) network > EDS1-PAD4/SAG101 signalling heterodimers (4); External stimuli response > pathogen > effector-triggered immunity (ETI) network > immunity suppressor protein (SOBER/TIPSY) (2)
